Organism: Amborella trichopoda
Source: MapMan bin assignment (PLAZA 5.0)

Genes assigned to this bin (2):
- ATR0559G321
- ATR0559G104

MapMan bin: Carbohydrate metabolism > nucleotide sugar biosynthesis > GDP-D-mannose biosynthesis > GDP-D-mannose pyrophosphorylase (VTC1)
Identifier: 3.13.1.1
Parent bin: Carbohydrate metabolism > nucleotide sugar biosynthesis > GDP-D-mannose biosynthesis
